One subsystem of EMBL GEMs Rhodopirellula maiorica SM1, a genome-scale metabolic model of Rhodopirellula maiorica SM1: 9 reactions and 6 genes.
The model file names no subsystems; reactions are grouped by the subsystem or pathway that their identifiers have in BiGG, VMH, KEGG or MetaCyc, so a group may be only a fragment of its pathway.

reaction | equation | compartment | EC | gene rule | PMID
Aldehyde dehydrogenase  propanal  NAD | H2O + NAD+ + Propanal -> 2 H+ + NADH + Propionate (n-C3:0) | cytosol | - | WP_040763860.1 | -
Aldehyde dehydrogenase  aminoacetaldehyde  NAD | H2O + NAD+ + Aminoacetaldehyde -> Glycine + H+ + NADH | cytosol | - | WP_040763860.1 | -
Aldehyde dehydrogenase  hexanal  NAD | H2O + NAD+ + Hexanal -> 2 H+ + Hexanoate (n-C6:0) + NADH | cytosol | 1.2.1.3, 1.2.1.36, 1.2.1.48 | WP_040763860.1 | -
Glyoxalate carboligase | 2 Glyoxylate + H+ -> CO2 + 2 Hydroxy 3 oxopropanoate | cytosol | 4.1.1.47 | - | -
2 hydroxy 3 oxopropionate reductase  NAD | (R)-Glycerate + NAD+ <-> H+ + NADH + 2 Hydroxy 3 oxopropanoate | cytosol | 1.1.1, 1.1.1.60 | WP_008709351.1 | -
Gluconokinase | ATP + D Gluconate -> 6-Phospho-D-gluconate + ADP + H+ | cytosol | 2.7.1.12 | - | -
Inositol catabolic reactions  lumped | ATP + 2-Inosose -> ADP + Dihydroxyacetone phosphate + 2 H+ + Malonate semialdehyde | cytosol | - | - | -
Methyl cis aconitase | 2-Methylcitrate <-> Methylisocitrate | cytosol | - | WP_040764241.1 | -
Succinate dehydrogenase | FADH2 [cytosol] + 2 H+ [extracellular space] + Menaquinone 7 [cytosol] -> FAD [cytosol] + 2 H+ [cytosol] + Menaquinol 7 [cytosol] | several | - | WP_008690803.1 and WP_008690804.1 and WP_008690806.1 | -

Genes: WP_040763860.1, WP_008709351.1, WP_040764241.1, WP_008690803.1, WP_008690804.1, WP_008690806.1

Subsystem: Carbohydrates and related molecules